Phospholipid metabolism in Acidihalobacter aeolianus

Class: Lipid metabolism. Proteins placed by automatic annotation (unreviewed entries).

Member: acyl phosphate:glycerol-3-phosphate acyltransferase (EC 2.3.1.275). Genes: plsY (BJI67_14730, A0A1D8KB35)
  an acyl phosphate + sn-glycerol 3-phosphate = a 1-acyl-sn-glycero-3-phosphate + phosphate [RHEA:34075]
Member: phosphate acyltransferase (EC 2.3.1.274). Genes: plsX (BJI67_08360, A0A1D8K7W7)
  a fatty acyl-[ACP] + phosphate = an acyl phosphate + holo-[ACP] [RHEA:42292]
